Methylglyoxal degradation in Neopipo cinnamomea

Class: Secondary metabolite metabolism. Proteins placed by automatic annotation (unreviewed entries).

Sub-pathway: (R)-lactate from methylglyoxal
Step 1 of 2: lactoylglutathione lyase (EC 4.4.1.5). Genes: Glo1 (NEOCIN_R07099, A0A7K4RDS0)
  (R)-S-lactoylglutathione = methylglyoxal + glutathione [RHEA:19069]
